EMBL GEMs Brevibacillus laterosporus LMG 15441: Alanine and Aspartate Metabolism
Organism: Brevibacillus laterosporus LMG 15441
7 reactions and 13 genes.
The model file names no subsystems; reactions are grouped by the subsystem or pathway that their identifiers have in BiGG, VMH, KEGG or MetaCyc, so a group may be only a fragment of its pathway.

- L-Alanine <=> D-Alanine in the cytosol. Alanine racemase (EC 5.1.1.1), encoded by WP_003333536.1 or WP_003334537.1.
- 2-Oxoglutarate + L-Alanine <=> L-Glutamate + Pyruvate in the cytosol. L-alanine transaminase (EC 2.6.1.2), encoded by WP_003334272.1 or WP_003338806.1.
- 2-Oxoglutarate + L-Aspartate <=> L-Glutamate + Oxaloacetate in the cytosol. Aspartate transaminase (EC 2.6.1.1), encoded by WP_003335766.1 or WP_003338610.1 or WP_003338806.1 or WP_041752302.1.
- L-Alanine + Oxaloacetate <=> L-Aspartate + Pyruvate in the cytosol. E L-alanine-alpha-keto acid aminotransferase (EC 2.6.1.12), encoded by WP_003338487.1.
- L-Aspartate + ATP + L-Glutamine + H2O => AMP + L-Asparagine + L-Glutamate + H+ + Diphosphate in the cytosol. Asparagine synthase (glutamine-hydrolysing) (EC 6.3.5.4), encoded by WP_003338109.1 or WP_003338258.1.
- L-Asparagine + H2O => L-Aspartate + Ammonium in the cytosol. L-asparaginase (EC 3.5.1.38), encoded by WP_003338500.1.
- L-Aspartate => Fumarate + Ammonium in the cytosol. L-aspartase (EC 4.3.1.1), encoded by WP_003337366.1 or WP_003340776.1.

Genes: WP_003333536.1, WP_003334537.1, WP_003334272.1, WP_003338806.1, WP_003338500.1, WP_003338109.1, WP_003338258.1, WP_003337366.1, WP_003340776.1, WP_003335766.1, WP_003338610.1, WP_041752302.1, WP_003338487.1